# Alanine, aspartate and glutamate metabolism - Dolosigranulum savutiense
KEGG pathway dst00250
Organism: Dolosigranulum savutiense (Prokaryotes > Bacteria > Bacilli > Dolosigranulum)
Genes are placed on KEGG's reference pathway by orthology. The organism may not use every step.
Only part of this genome's gene assignments is listed here.
Class: Metabolism > Amino acid metabolism

Reactions
  L-Glutamate <=> Ammonia + 2-Oxoglutarate. L-Glutamate + NADP+ + H2O <=> 2-Oxoglutarate + Ammonia + NADPH + H+ (R00248, EC 1.4.1.4). Catalysed by glutamate dehydrogenase (NADP+): gdhA (VUQ06_02520), gdhA (VUQ06_07670).
  L-Glutamate => L-Glutamine. ATP + L-Glutamate + Ammonia <=> ADP + Orthophosphate + L-Glutamine (R00253, EC 6.3.1.2). Catalysed by glutamine synthetase: glnA (VUQ06_07500).
  L-Glutamine => D-Glucosamine 6-phosphate. L-Glutamine + D-Fructose 6-phosphate <=> L-Glutamate + D-Glucosamine 6-phosphate (R00768, EC 2.6.1.16). Catalysed by glutamine---fructose-6-phosphate transaminase (isomerizing): glmS (VUQ06_01055).
  Pyruvate => L-Alanine. L-Alanine + NAD+ + H2O <=> Pyruvate + Ammonia + NADH + H+ (R00396, EC 1.4.1.1). Catalysed by alanine dehydrogenase: ald (VUQ06_06840).
  L-Aspartate => L-Alanine. L-Aspartate <=> L-Alanine + CO2 (R00397, EC 4.1.1.12). Catalysed by aspartate 4-decarboxylase: aspD (VUQ06_05565).
  L-Aspartate <=> L-Asparagine. ATP + L-Aspartate + L-Glutamine + H2O <=> AMP + Diphosphate + L-Asparagine + L-Glutamate (R00578, EC 6.3.5.4). Catalysed by asparagine synthase (glutamine-hydrolysing): asnB (VUQ06_08560).
  N6-(1,2-Dicarboxyethyl)-AMP => Fumarate. N6-(1,2-Dicarboxyethyl)-AMP <=> Fumarate + AMP (R01083, EC 4.3.2.2). Catalysed by adenylosuccinate lyase: purB (VUQ06_04240).
